Target: Pck2
Organism: Rattus norvegicus (translated from human by orthology)
Identifier: F1LQJ7

Regulation collected from pathway and interaction resources:
A6J4J4 acts on Pck2 [SPIKE; PMID 17525332]
Foxo1 (Forkhead box protein O1) activates Pck2 [SPIKE, Wang; PMID 11467835]
Signalling regulators without a cited paper, each activates Pck2: A0A0G2QBZ5, A0A8I6APA0, Nr3c1, Rxra, Rxrg [Wang]
Signalling regulators without a cited paper, each inhibits Pck2: Akt1 [Wang]
Nr0b2 (Nuclear receptor subfamily 0 group B member 2) represses transcription of Pck2 [GEREDB, SIGNOR, TRRUST; PMID 15047713, 15358835, 17094771, 17909097, 18459945, 20688914]
Crebbp induces transcription of Pck2 [TRRUST; PMID 10085123, 11997389]
A0A8I6APA0 induces transcription of Pck2 [SIGNOR; PMID 16891307]
Atf2 (Cyclic AMP-dependent transcription factor ATF-2) induces transcription of Pck2 [KEGG, TRRUST, DoRothEA confidence A; PMID 11042264]
Cebpb (CCAAT/enhancer-binding protein beta) induces transcription of Pck2 [ENCODE-proximal, SIGNOR, TRRUST, DoRothEA confidence D; PMID 8093246]
Esrra (Steroid hormone receptor ERR1) represses transcription of Pck2 [ENCODE-proximal, NTNU.Curated; PMID 16267049]
Fos (Protein c-Fos) represses transcription of Pck2 [GEREDB, TRRUST, DoRothEA confidence D; PMID 1325459]
Foxo1 (Forkhead box protein O1) induces transcription of Pck2 [DoRothEA-A, HTRI, HTRIdb, KEGG, TFe, DoRothEA confidence A; PMID 10385407]
Foxp3 regulates transcription of Pck2 [HTRIdb; PMID 20554955]
Hdac3 induces transcription of Pck2 [TRRUST; PMID 17456789]
Jun (Transcription factor Jun) induces transcription of Pck2 [GEREDB, TRRUST, DoRothEA confidence D; PMID 1325459]
Myc (Myc proto-oncogene protein) regulates transcription of Pck2 [ENCODE-proximal, HTRIdb; PMID 18414489]
Ncor2 induces transcription of Pck2 [TRRUST; PMID 17456789]
Nfia induces transcription of Pck2 [GEREDB, TRRUST, DoRothEA confidence D; PMID 10085123]
Ppargc1a induces transcription of Pck2 [ENCODE-proximal, SIGNOR, TRRUST; PMID 16891307]
Rela represses transcription of Pck2 [GEREDB, RegNetwork, SIGNOR, TRED, TRRUST, DoRothEA confidence A; PMID 20137375]
Srcap induces transcription of Pck2 [TRRUST, DoRothEA confidence D; PMID 11522779]
Transcription factors without a cited paper, each regulates transcription of Pck2: A6IQA5 [KEGG, TFe, DoRothEA confidence A]; Atf4 [KEGG, ReMap, DoRothEA confidence B]; Creb1 [KEGG, RegNetwork, TRED, DoRothEA confidence A]; Hnf4a [ARACNe-GTEx, ENCODE-proximal, KEGG, PAZAR, DoRothEA confidence A]